Escherichia coli 26561

Carbohydrate-active enzymes of this genome, by CAZy family (locus or protein name [GenBank protein]).
Taxonomy ID: 562
Lineage: cellular organisms; Bacteria; Pseudomonadati; Pseudomonadota; Gammaproteobacteria; Enterobacterales; Enterobacteriaceae; Escherichia
Glycoside Hydrolases (GH) in 46 proteins; GlycosylTransferases (GT) in 44 proteins; Carbohydrate Esterases (CE) in 6 proteins; Carbohydrate-Binding Modules (CBM) in 9 proteins

GH1 (3): CYQ10_24190 [AVT65257.1]; CYQ10_04450 [AVT61814.1]; CYQ10_05465 [AVT65323.1]
GH2 (3): CYQ10_11310 [AVT63032.1]; CYQ10_18020 (LacZ) [AVT64198.1]; CYQ10_03560 [AVT61653.1]
GH3 (2): CYQ10_13910 [AVT63467.1]; CYQ10_08575 [AVT62555.1]
GH4 (2): CYQ10_21950 [AVT64865.1]; CYQ10_10665 [AVT62914.1]
GH8 (1): CYQ10_01135 (fragment) [AVT61209.1]
GH13 (4): CYQ10_12835 [AVT63287.1]; CYQ10_00900 [AVT61169.1]; CYQ10_20975 (TreC) [AVT64700.1]; CYQ10_09620 [AVT62724.1]
GH23 (4): CYQ10_13550 [AVT63406.1]; CYQ10_04120 [AVT61752.1]; CYQ10_19855 [AVT65446.1]; CYQ10_06300 [AVT62138.1]
GH23+CBM50+CBM50 (1): CYQ10_18685 [AVT64315.1]
GH24 (2): CYQ10_11645 [AVT63087.1]; CYQ10_20005 [AVT64554.1]
GH25 (1): CYQ10_08730 [AVT62584.1]
GH31 (2): CYQ10_00435 [AVT61082.1]; CYQ10_23395 [AVT65121.1]
GH37 (2): CYQ10_13530 (TreA) [AVT63402.1]; CYQ10_01205 (TreF) [AVT61222.1]
GH38 (1): CYQ10_16005 [AVT63845.1]
GH39 (1): CYQ10_09000 [AVT62629.1]
GH63 (1): CYQ10_03540 [AVT61649.1]
GH65 (1): CYQ10_12800 [AVT63281.1]
GH73 (1): CYQ10_14040 (FlgJ) [AVT63493.1]
GH77 (1): CYQ10_01740 [AVT61323.1]
GH102 (1): CYQ10_04975 [AVT61906.1]
GH103 (1): CYQ10_05540 [AVT62015.1]
GH186 (2): CYQ10_14205 (MdoG) [AVT65402.1]; CYQ10_12375 (MdoD) [AVT63213.1]
GHnc (4): CYQ10_00905 [AVT61170.1]; CYQ10_25290 [AVT65611.1]; CYQ10_04755 [AVT61869.1]; CYQ10_13960 [AVT63477.1]
GT2 (6): CYQ10_17935 [AVT64183.1]; CYQ10_00640 [AVT61121.1]; CYQ10_14340 (PgaC) [AVT63547.1]; CYQ10_07895 [AVT62430.1]; CYQ10_01125 (BcsA) [AVT61207.1]; CYQ10_14200 [AVT63524.1]
GT4 (12): CYQ10_16880 [AVT63995.1]; CYQ10_08990 [AVT62627.1]; CYQ10_09015 [AVT62632.1]; CYQ10_16900 [AVT63998.1]; CYQ10_08975 [AVT62625.1]; CYQ10_09050 (fragment) [AVT62637.1]; CYQ10_00605 [AVT61114.1]; CYQ10_16885 [AVT65425.1]; CYQ10_08995 [AVT62628.1]; CYQ10_00580 [AVT61109.1]; CYQ10_08980 [AVT62626.1]; CYQ10_00565 [AVT61106.1]
GT5 (1): CYQ10_01680 [AVT61311.1]
GT8 (3): CYQ10_00585 [AVT61110.1]; CYQ10_00575 [AVT61108.1]; CYQ10_00590 [AVT61111.1]
GT9 (3): CYQ10_00560 [AVT61105.1]; CYQ10_00620 [AVT61117.1]; CYQ10_00615 [AVT61116.1]
GT19 (1): CYQ10_18835 [AVT64337.1]
GT20 (1): CYQ10_09790 [AVT62753.1]
GT26 (1): CYQ10_23815 [AVT65193.1]
GT28 (1): CYQ10_19325 (MurG) [AVT64430.1]
GT30 (1): CYQ10_00555 [AVT61104.1]
GT35 (2): CYQ10_01735 [AVT61322.1]; CYQ10_01685 [AVT61312.1]
GT51 (4): CYQ10_01860 [AVT61345.1]; CYQ10_19010 (MrcB) [AVT64370.1]; CYQ10_06500 [AVT62177.1]; CYQ10_02865 [AVT61530.1]
GT56 (1): CYQ10_23825 [AVT65195.1]
GT73 (1): CYQ10_00600 [AVT61113.1]
GT83 (1): CYQ10_07880 [AVT62427.1]
GT119 (2): CYQ10_16505 [AVT63928.1]; CYQ10_19330 [AVT64431.1]
GT120 (1): CYQ10_23820 [AVT65194.1]
GT121 (1): CYQ10_00610 [AVT61115.1]
GTnc+GTnc (1): CYQ10_16870 [AVT63993.1]
CE4+GH153 (1): CYQ10_14335 [AVT63546.1]
CE8 (1): CYQ10_15780 [AVT63809.1]
CE9 (2): CYQ10_16310 [AVT63897.1]; CYQ10_03245 (NagA) [AVT61597.1]
CE11 (1): CYQ10_19295 (LpxC) [AVT64424.1]
CEnc (1): CYQ10_20465 [AVT64625.1]
CBM5+CBM5+CBM5+CBM5+CBM5+GH18 (1): CYQ10_02175 [AVT61405.1]
CBM34+GH13 (1): CYQ10_17725 [AVT64144.1]
CBM48+GH13 (2): CYQ10_01665 [AVT61308.1]; CYQ10_01670 [AVT61309.1]
CBM50 (4): CYQ10_09990 [AVT62790.1]; CYQ10_04640 [AVT61852.1]; CYQ10_05720 [AVT62045.1]; CYQ10_05335 [AVT61977.1]